# D-Amino acid metabolism - Granulosicoccus antarcticus
KEGG pathway gai00470
Organism: Granulosicoccus antarcticus (Prokaryotes > Bacteria > other Gammaproteobacteria > Granulosicoccus)
Projected from a reference pathway through KEGG orthologs, so not all of it need apply to this organism.
Class: Metabolism > Metabolism of other amino acids

## Reactions
- 2,5-Dioxopentanoate => 2-Oxoglutarate. 2,5-Dioxopentanoate + NADP+ + H2O <=> 2-Oxoglutarate + NADPH + H+ (R00264, EC 1.2.1.26). Catalysed by 2,5-dioxopentanoate dehydrogenase: aldH (IMCC3135_03895), IMCC3135_19125.
- D-Ornithine <=> 5-Amino-2-oxopentanoic acid. D-Ornithine + 2-Oxo acid <=> 5-Amino-2-oxopentanoic acid + D-Amino acid (R02459, EC 2.6.1.21). Catalysed by D-alanine transaminase: dat (IMCC3135_11360).
- D-Arginine <=> 5-Guanidino-2-oxopentanoate. D-Arginine + 2-Oxo acid <=> 5-Guanidino-2-oxopentanoate + D-Amino acid (R02924, EC 2.6.1.21). Catalysed by D-alanine transaminase: dat.
- L-Arginine <=> D-Arginine (R00567, EC 5.1.1.10). Catalysed by amino-acid racemase: IMCC3135_19175.
- L-Alanine <=> D-Alanine (R00401, EC 5.1.1.1). Catalysed by alanine racemase: alr (IMCC3135_25000).
- D-Alanine <=> Pyruvate. D-Alanine + 2-Oxoglutarate <=> Pyruvate + D-Glutamate (R01148, EC 2.6.1.21). Catalysed by D-alanine transaminase: dat.
- D-Alanine => D-Alanyl-D-alanine. ATP + 2 D-Alanine <=> ADP + Orthophosphate + D-Alanyl-D-alanine (R01150, EC 6.3.2.4). Catalysed by D-alanine-D-alanine ligase: ddlB (IMCC3135_29170).
- D-Alanine <=> Pyruvate. D-Amino acid + Pyruvate <=> 2-Oxo acid + D-Alanine (R01344, EC 2.6.1.21). Catalysed by D-alanine transaminase: dat.
- L-Aspartate <=> D-Aspartate (R00491, EC 5.1.1.13). Catalysed by aspartate racemase: IMCC3135_15845.
- L-Glutamine <=> D-Glutamine (R00579, EC 5.1.1.10). Catalysed by amino-acid racemase: IMCC3135_19175.
- D-Glutamine => D-Glutamate. D-Glutamine + H2O <=> D-Glutamate + Ammonia (R01579, EC 3.5.1.2). Catalysed by glutaminase: glsA (IMCC3135_03455).
- D-Glutamate => UDP-N-acetylmuramoyl-L-alanyl-D-glutamate. ATP + UDP-N-acetylmuramoyl-L-alanine + D-Glutamate <=> ADP + Orthophosphate + UDP-N-acetylmuramoyl-L-alanyl-D-glutamate (R02783, EC 6.3.2.9). Catalysed by UDP-N-acetylmuramoylalanine--D-glutamate ligase: murD (IMCC3135_29190).
- D-Glutamate => N-Acetyl-D-glutamate. D-Glutamate + Acetyl-CoA <=> N-Acetyl-D-glutamate + CoA (R13096, EC 2.3.1.-). Catalysed by D-glutamate N-acetyltransferase: IMCC3135_12300.
- N-Acetyl-D-glutamate <=> N-Acetyl-L-glutamate (R13097, EC 5.1.1.25). Catalysed by L-Ala-D/L-Glu epimerase / N-acetyl-D-glutamate racemase: ycjG (IMCC3135_12305).
- L-Glutamate <=> D-Glutamate (R00260, EC 5.1.1.3). Catalysed by glutamate racemase: murI (IMCC3135_00325).
- L-Serine <=> D-Serine (R00589, EC 5.1.1.10). Catalysed by amino-acid racemase: IMCC3135_19175.
- L-Ornithine <=> D-Ornithine (R00672, EC 5.1.1.10). Catalysed by amino-acid racemase: IMCC3135_19175.
- D-Phenylalanine => Phenylpyruvate. D-Phenylalanine + H2O + Quinone <=> Phenylpyruvate + Ammonia + Hydroquinone (R01374, EC 1.4.5.1). Catalysed by D-amino-acid dehydrogenase: dadA1_3 (IMCC3135_20275), dadA_3 (IMCC3135_31500), dadA_2 (IMCC3135_30250).
- D-Phenylalanine <=> Phenylpyruvate. D-Phenylalanine + 2-Oxoglutarate <=> Phenylpyruvate + D-Glutamate (R01582, EC 2.6.1.21). Catalysed by D-alanine transaminase: dat.
- L-Cysteine <=> D-Cysteine (R00903, EC 5.1.1.10). Catalysed by amino-acid racemase: IMCC3135_19175.
- LL-2,6-Diaminoheptanedioate <=> meso-2,6-Diaminoheptanedioate (R02735, EC 5.1.1.7). Catalysed by diaminopimelate epimerase: dapF (IMCC3135_00070).
- meso-2,6-Diaminoheptanedioate => L-Lysine. meso-2,6-Diaminoheptanedioate <=> L-Lysine + CO2 (R00451, EC 4.1.1.20). Catalysed by diaminopimelate decarboxylase: lysA (IMCC3135_00065).
- L-Lysine <=> D-Lysine (R00460, EC 5.1.1.10). Catalysed by amino-acid racemase: IMCC3135_19175.
- D-Lysine => 6-Amino-2-oxohexanoate. D-Lysine + 2-Oxo acid <=> 6-Amino-2-oxohexanoate + D-Amino acid (R02851, EC 2.6.1.21). Catalysed by D-alanine transaminase: dat.

## Compounds on the reference map, across all species
Pyruvate; L-Glutamate; 2-Oxoglutarate; Oxaloacetate; Glycine; L-Alanine; L-Lysine; L-Aspartate; L-Arginine; L-Glutamine; L-Serine; L-Methionine; L-Ornithine; L-Phenylalanine; Acetaldehyde; L-Cysteine; D-Alanine; Putrescine; L-Histidine; L-Proline; Phenylpyruvate; L-Threonine; D-Glutamate; D-Aspartate; 5-Aminopentanoate; 2,5-Dioxopentanoate; D-Ornithine; N-Acetyl-L-glutamate; LL-2,6-Diaminoheptanedioate; meso-2,6-Diaminoheptanedioate; UDP-N-acetylmuramoyl-L-alanyl-D-glutamate; D-Lysine; D-Serine; D-Proline; D-Arginine; D-Cysteine; D-Glutamine; D-Threonine; D-Methionine; D-Alanyl-D-alanine; 5-Amino-2-oxopentanoic acid; Hydroxyproline; 4-Methylthio-2-oxobutanoic acid; Bacitracin; Cadaverine; D-Lombricine; 5-Oxo-D-proline; D-Phenylalanine; N-Phospho-D-lombricine; 6-Amino-2-oxohexanoate; 2-Amino-4-oxopentanoic acid; cis-4-Hydroxy-D-proline; 1-Pyrroline-2-carboxylate; 5-Guanidino-2-oxopentanoate; 5-D-Glutamyl-D-glutamyl-peptide; (2R,4S)-2,4-Diaminopentanoate; O-D-Alanyl-poly(ribitol phosphate); 1-Pyrroline-4-hydroxy-2-carboxylate; D-Alanyl-alanyl-poly(glycerolphosphate); (2R,5S)-2,5-Diaminohexanoate; N-Acetyl-D-phenylalanine; 2-Amino-5-oxohexanoate; Linatine; 2-Oxo-4-hydroxy-5-aminovalerate; Pyrrole-2-carboxylate; D-Histidine; Staphylopine; (2S)-2-Amino-4-{[(1R)-1-carboxy-2-(1H-imidazol-4-yl)ethyl]amino}butanoate; N-Acetyl-D-glutamate

## Related pathways
- Glycolysis / Gluconeogenesis; Citrate cycle (TCA cycle); Alanine, aspartate and glutamate metabolism; Glycine, serine and threonine metabolism; Cysteine and methionine metabolism; Lysine biosynthesis; Lysine degradation; Arginine and proline metabolism; Histidine metabolism; Phenylalanine metabolism; Peptidoglycan biosynthesis; Pyruvate metabolism
